Organism: Oryza sativa Indica Group
Source: PlantRegMap (part 6 of 9)
Method: promoter scan with the factor's binding motif, no further support

Genes with the motif in their promoter, continued:
BGIOSGA003610, BGIOSGA007092, BGIOSGA033800, BGIOSGA018674, BGIOSGA012080, BGIOSGA004730, BGIOSGA008994, BGIOSGA017393, BGIOSGA023446, BGIOSGA027059, BGIOSGA013829, BGIOSGA006928, BGIOSGA021945, BGIOSGA028974, BGIOSGA011437, BGIOSGA010360, BGIOSGA020061, BGIOSGA002333, BGIOSGA034999, BGIOSGA023384, BGIOSGA022956, BGIOSGA006421, BGIOSGA026601, BGIOSGA017647, BGIOSGA032073,
BGIOSGA013840, BGIOSGA002478, BGIOSGA024096, BGIOSGA036126, BGIOSGA032142, BGIOSGA008492, BGIOSGA013864, BGIOSGA018822, BGIOSGA007550, BGIOSGA005794, BGIOSGA029763, BGIOSGA019040, BGIOSGA034992, BGIOSGA029470, BGIOSGA006922, BGIOSGA010497, BGIOSGA010894, BGIOSGA035279, BGIOSGA034137, BGIOSGA017544, BGIOSGA006224, BGIOSGA013926, BGIOSGA021085, BGIOSGA035804, BGIOSGA003816,
BGIOSGA008940, BGIOSGA012591, BGIOSGA037609, BGIOSGA011598, BGIOSGA012120, BGIOSGA032122, BGIOSGA002574, BGIOSGA013548, BGIOSGA005371, BGIOSGA005559, BGIOSGA008073, BGIOSGA016788, BGIOSGA013319, BGIOSGA034431, BGIOSGA008035, BGIOSGA033626, BGIOSGA024589, BGIOSGA000731, BGIOSGA005405, BGIOSGA021007, BGIOSGA031659, BGIOSGA012248, BGIOSGA000301, BGIOSGA008050, BGIOSGA027025,
BGIOSGA037649, BGIOSGA025107, BGIOSGA015710, BGIOSGA006068, BGIOSGA012431, BGIOSGA000046, BGIOSGA027932, BGIOSGA003284, BGIOSGA009229, BGIOSGA032889, BGIOSGA026122, BGIOSGA017380, BGIOSGA011936, BGIOSGA011985, BGIOSGA033798, BGIOSGA035084, BGIOSGA004166, BGIOSGA024572, BGIOSGA019989, BGIOSGA013400, BGIOSGA006175, BGIOSGA035919, BGIOSGA037185, BGIOSGA015047, BGIOSGA010258,
BGIOSGA010190, BGIOSGA036636, BGIOSGA013723, BGIOSGA009129, BGIOSGA026030, BGIOSGA013694, BGIOSGA008850, BGIOSGA009166, BGIOSGA024980, BGIOSGA003345, BGIOSGA035387, BGIOSGA005255, BGIOSGA000820, BGIOSGA006436, BGIOSGA025273, BGIOSGA005788, BGIOSGA035620, BGIOSGA031066, BGIOSGA023920, BGIOSGA012071, BGIOSGA037053, BGIOSGA013105, BGIOSGA035145, BGIOSGA015060, BGIOSGA040622,
BGIOSGA036719, BGIOSGA013847, BGIOSGA006627, BGIOSGA009067, BGIOSGA011500, BGIOSGA007849, BGIOSGA037994, BGIOSGA034339, BGIOSGA027515, BGIOSGA008057, BGIOSGA019025, BGIOSGA003236, BGIOSGA034488, BGIOSGA006952, BGIOSGA036070, BGIOSGA028645, BGIOSGA019660, BGIOSGA002338, BGIOSGA025904, BGIOSGA035503, BGIOSGA034383, BGIOSGA028244, BGIOSGA037436, BGIOSGA022357, BGIOSGA016742,
BGIOSGA005780, BGIOSGA034976, BGIOSGA032789, BGIOSGA029881, BGIOSGA028761, BGIOSGA011545, BGIOSGA013581, BGIOSGA008751, BGIOSGA015099, BGIOSGA030942, BGIOSGA036245, BGIOSGA003020, BGIOSGA025118, BGIOSGA022333, BGIOSGA029027, BGIOSGA033644, BGIOSGA003582, BGIOSGA006608, BGIOSGA019906, BGIOSGA017592, BGIOSGA001170, BGIOSGA034006, BGIOSGA023592, BGIOSGA009026, BGIOSGA010450,
BGIOSGA032926, BGIOSGA011943, BGIOSGA027774, BGIOSGA013685, BGIOSGA024808, BGIOSGA029074, BGIOSGA006381, BGIOSGA033421, BGIOSGA016674, BGIOSGA027397, BGIOSGA004293, BGIOSGA015512, BGIOSGA035266, BGIOSGA037430, BGIOSGA022681, BGIOSGA023413, BGIOSGA009935, BGIOSGA019265, BGIOSGA019130, BGIOSGA023203, BGIOSGA019006, BGIOSGA007289, BGIOSGA029694, BGIOSGA015740, BGIOSGA006776,
BGIOSGA031624, BGIOSGA017500, BGIOSGA008230, BGIOSGA003100, BGIOSGA029424, BGIOSGA012457, BGIOSGA031837, BGIOSGA004846, BGIOSGA030801, BGIOSGA027747, BGIOSGA035962, BGIOSGA009734, BGIOSGA000496, BGIOSGA007780, BGIOSGA016617, BGIOSGA022287, BGIOSGA033266, BGIOSGA033286, BGIOSGA009767, BGIOSGA031027, BGIOSGA005426, BGIOSGA001927, BGIOSGA035287, BGIOSGA006216, BGIOSGA031177,
BGIOSGA015458, BGIOSGA006541, BGIOSGA001595, BGIOSGA019596, BGIOSGA006585, BGIOSGA001910, BGIOSGA007036, BGIOSGA020407, BGIOSGA000992, BGIOSGA020220, BGIOSGA024550, BGIOSGA001319, BGIOSGA021719, BGIOSGA007294, BGIOSGA026493, BGIOSGA024500, BGIOSGA027783, BGIOSGA014438, BGIOSGA008200, BGIOSGA023765, BGIOSGA029026, BGIOSGA010520, BGIOSGA036037, BGIOSGA009963, BGIOSGA015823,
BGIOSGA013593, BGIOSGA016488, BGIOSGA031548, BGIOSGA010214, BGIOSGA029870, BGIOSGA026029, BGIOSGA014185, BGIOSGA029582, BGIOSGA036701, BGIOSGA017343, BGIOSGA023689, BGIOSGA023224, BGIOSGA031303, BGIOSGA022014, BGIOSGA010703, BGIOSGA033047, BGIOSGA008813, BGIOSGA009900, BGIOSGA019431, BGIOSGA001460, BGIOSGA011989, BGIOSGA020510, BGIOSGA026987, BGIOSGA023962, BGIOSGA001916,
BGIOSGA019556, BGIOSGA030414, BGIOSGA014208, BGIOSGA032999, BGIOSGA005383, BGIOSGA015647, BGIOSGA018541, BGIOSGA036519, BGIOSGA032529, BGIOSGA031179, BGIOSGA015806, BGIOSGA038162, BGIOSGA015736, BGIOSGA012959, BGIOSGA008019, BGIOSGA007447, BGIOSGA032277, BGIOSGA015174, BGIOSGA011509, BGIOSGA015233, BGIOSGA005982, BGIOSGA022775, BGIOSGA021290, BGIOSGA010972, BGIOSGA018819,
BGIOSGA013212, BGIOSGA031913, BGIOSGA008788, BGIOSGA026993, BGIOSGA013826, BGIOSGA017668, BGIOSGA019298, BGIOSGA028267, BGIOSGA006892, BGIOSGA004403, BGIOSGA022099, BGIOSGA038100, BGIOSGA012204, BGIOSGA027569, BGIOSGA037014, BGIOSGA013109, BGIOSGA035891, BGIOSGA005012, BGIOSGA029690, BGIOSGA029567, BGIOSGA009612, BGIOSGA021015, BGIOSGA039287, BGIOSGA021722, BGIOSGA007504,
BGIOSGA032263, BGIOSGA004946, BGIOSGA012350, BGIOSGA000219, BGIOSGA022040, BGIOSGA012231, BGIOSGA018181, BGIOSGA011537, BGIOSGA007545, BGIOSGA007711, BGIOSGA011210, BGIOSGA008730, BGIOSGA002889, BGIOSGA006429, BGIOSGA031058, BGIOSGA002622, BGIOSGA011049, BGIOSGA013595, BGIOSGA009467, BGIOSGA020263, BGIOSGA002893, BGIOSGA036819, BGIOSGA034025, BGIOSGA002036, BGIOSGA026400,
BGIOSGA020141, BGIOSGA026962, BGIOSGA000451, BGIOSGA032082, BGIOSGA003606, BGIOSGA012442, BGIOSGA025798, BGIOSGA036241, BGIOSGA035834, BGIOSGA027042, BGIOSGA036225, BGIOSGA009278, BGIOSGA002826, BGIOSGA006974, BGIOSGA022366, BGIOSGA039209, BGIOSGA004002, BGIOSGA036024, BGIOSGA005381, BGIOSGA016906, BGIOSGA028053, BGIOSGA011097, BGIOSGA004472, BGIOSGA017416, BGIOSGA013724,
BGIOSGA028670, BGIOSGA033240, BGIOSGA034616, BGIOSGA012825, BGIOSGA029016, BGIOSGA010518, BGIOSGA012300, BGIOSGA036184, BGIOSGA012276, BGIOSGA021803, BGIOSGA007026, BGIOSGA017133, BGIOSGA003208, BGIOSGA037057, BGIOSGA028075, BGIOSGA028926, BGIOSGA034773, BGIOSGA007257, BGIOSGA014300, BGIOSGA039737, BGIOSGA031959, BGIOSGA033110, BGIOSGA004656, BGIOSGA003917, BGIOSGA012721,
BGIOSGA006331, BGIOSGA039978, BGIOSGA013763, BGIOSGA001657, BGIOSGA025750, BGIOSGA033509, BGIOSGA022200, BGIOSGA015083, BGIOSGA013634, BGIOSGA032084, BGIOSGA032256, BGIOSGA010770, BGIOSGA037567, BGIOSGA036114, BGIOSGA027571, BGIOSGA022903, BGIOSGA000136, BGIOSGA023377, BGIOSGA034874, BGIOSGA020519, BGIOSGA009666, BGIOSGA029469, BGIOSGA023438, BGIOSGA018911, BGIOSGA015122,
BGIOSGA007733, BGIOSGA026161, BGIOSGA034816, BGIOSGA004577, BGIOSGA030839, BGIOSGA003270, BGIOSGA009786, BGIOSGA035098, BGIOSGA021663, BGIOSGA021860, BGIOSGA033394, BGIOSGA028569, BGIOSGA011764, BGIOSGA006700, BGIOSGA004994, BGIOSGA022949, BGIOSGA015755, BGIOSGA019888, BGIOSGA021704, BGIOSGA006772, BGIOSGA013215, BGIOSGA026024, BGIOSGA036782, BGIOSGA021631, BGIOSGA011580,
BGIOSGA002855, BGIOSGA013679, BGIOSGA007970, BGIOSGA006247, BGIOSGA009175, BGIOSGA005748, BGIOSGA017959, BGIOSGA031151, BGIOSGA022955, BGIOSGA012889, BGIOSGA039291, BGIOSGA017468, BGIOSGA028751, BGIOSGA000780, BGIOSGA015550, BGIOSGA003460, BGIOSGA023211, BGIOSGA029976, BGIOSGA040368, BGIOSGA023966, BGIOSGA024623, BGIOSGA028174, BGIOSGA010859, BGIOSGA037493, BGIOSGA020380,
BGIOSGA029674, BGIOSGA003235, BGIOSGA003161, BGIOSGA019257, BGIOSGA023069, BGIOSGA008186, BGIOSGA021557, BGIOSGA031498, BGIOSGA037272, BGIOSGA032910, BGIOSGA010815, BGIOSGA021038, BGIOSGA031990, BGIOSGA001043, BGIOSGA017838, BGIOSGA031667, BGIOSGA034589, BGIOSGA007143, BGIOSGA035585, BGIOSGA017579, BGIOSGA012890, BGIOSGA006889, BGIOSGA005069, BGIOSGA012980, BGIOSGA025207,
BGIOSGA023054, BGIOSGA026042, BGIOSGA035896, BGIOSGA032313, BGIOSGA017709, BGIOSGA017171, BGIOSGA019907, BGIOSGA032341, BGIOSGA013594, BGIOSGA040280, BGIOSGA005518, BGIOSGA001853, BGIOSGA014754, BGIOSGA008841, BGIOSGA020986, BGIOSGA037299, BGIOSGA034332, BGIOSGA023171, BGIOSGA017460, BGIOSGA021846, BGIOSGA006814, BGIOSGA036931, BGIOSGA018171, BGIOSGA024078, BGIOSGA030783,
BGIOSGA016322, BGIOSGA012808, BGIOSGA031089, BGIOSGA016383, BGIOSGA009435, BGIOSGA004187, BGIOSGA019722, BGIOSGA017215, BGIOSGA014272, BGIOSGA012719, BGIOSGA003354, BGIOSGA022518, BGIOSGA035663, BGIOSGA034588, BGIOSGA009981, BGIOSGA009759, BGIOSGA027618, BGIOSGA014732, BGIOSGA001980, BGIOSGA022597, BGIOSGA029168, BGIOSGA035050, BGIOSGA010272, BGIOSGA023117, BGIOSGA005326,
BGIOSGA017228, BGIOSGA019282, BGIOSGA016618, BGIOSGA014805, BGIOSGA006872, BGIOSGA023313, BGIOSGA005034, BGIOSGA029713, BGIOSGA009655, BGIOSGA016732, BGIOSGA028610, BGIOSGA006141, BGIOSGA008319, BGIOSGA011955, BGIOSGA035624, BGIOSGA037847, BGIOSGA006656, BGIOSGA013322, BGIOSGA003387, BGIOSGA032517, BGIOSGA015357, BGIOSGA000464, BGIOSGA018663, BGIOSGA009225, BGIOSGA020931,
BGIOSGA012203, BGIOSGA025470, BGIOSGA023429, BGIOSGA009806, BGIOSGA024238, BGIOSGA012385, BGIOSGA006079, BGIOSGA036300, BGIOSGA008852, BGIOSGA019705, BGIOSGA017612, BGIOSGA020406, BGIOSGA019624, BGIOSGA027321, BGIOSGA012572, BGIOSGA025017, BGIOSGA024867, BGIOSGA016784, BGIOSGA007426, BGIOSGA027874, BGIOSGA001314, BGIOSGA012944, BGIOSGA032155, BGIOSGA020555, BGIOSGA001590,
BGIOSGA019352, BGIOSGA002658, BGIOSGA020203, BGIOSGA002825, BGIOSGA002702, BGIOSGA014065, BGIOSGA006560, BGIOSGA001804, BGIOSGA035176, BGIOSGA016176, BGIOSGA034966, BGIOSGA017697, BGIOSGA027539, BGIOSGA008120, BGIOSGA009707, BGIOSGA009662, BGIOSGA012777, BGIOSGA002071, BGIOSGA001922, BGIOSGA019979, BGIOSGA023105, BGIOSGA005665, BGIOSGA038126, BGIOSGA037709, BGIOSGA009276,
BGIOSGA016129, BGIOSGA039975, BGIOSGA027404, BGIOSGA032539, BGIOSGA014035, BGIOSGA009398, BGIOSGA034402, BGIOSGA012594, BGIOSGA009400, BGIOSGA028956, BGIOSGA030064, BGIOSGA005445, BGIOSGA002566, BGIOSGA016138, BGIOSGA022834, BGIOSGA019812, BGIOSGA031141, BGIOSGA026697, BGIOSGA013304, BGIOSGA031187, BGIOSGA039797, BGIOSGA002171, BGIOSGA033411, BGIOSGA032507, BGIOSGA000448,
BGIOSGA026441, BGIOSGA013952, BGIOSGA035421, BGIOSGA015634, BGIOSGA006180, BGIOSGA023555, BGIOSGA024659, BGIOSGA005474, BGIOSGA035651, BGIOSGA024474, BGIOSGA008988, BGIOSGA026121, BGIOSGA022861, BGIOSGA033085, BGIOSGA033217, BGIOSGA014934, BGIOSGA003590, BGIOSGA033239, BGIOSGA032600, BGIOSGA035700, BGIOSGA030286, BGIOSGA036721, BGIOSGA030770, BGIOSGA026427, BGIOSGA002038,
BGIOSGA019434, BGIOSGA027905, BGIOSGA006714, BGIOSGA006738, BGIOSGA012578, BGIOSGA020861, BGIOSGA036809, BGIOSGA010011, BGIOSGA028775, BGIOSGA030495, BGIOSGA023477, BGIOSGA024535, BGIOSGA030444, BGIOSGA027446, BGIOSGA034039, BGIOSGA020019, BGIOSGA010804, BGIOSGA017991, BGIOSGA008597, BGIOSGA037052, BGIOSGA020438, BGIOSGA029859, BGIOSGA014349, BGIOSGA000849, BGIOSGA015137,
BGIOSGA018953, BGIOSGA032826, BGIOSGA015914, BGIOSGA009202, BGIOSGA029397, BGIOSGA011740, BGIOSGA015750, BGIOSGA017338, BGIOSGA006734, BGIOSGA001850, BGIOSGA015277, BGIOSGA021523, BGIOSGA002146, BGIOSGA006389, BGIOSGA031504, BGIOSGA028243, BGIOSGA016682, BGIOSGA014214, BGIOSGA036684, BGIOSGA031698, BGIOSGA025915, BGIOSGA011230, BGIOSGA038503, BGIOSGA036924, BGIOSGA029673,
BGIOSGA019801, BGIOSGA012239, BGIOSGA016379, BGIOSGA010480, BGIOSGA001184, BGIOSGA009675, BGIOSGA030063, BGIOSGA024759, BGIOSGA005103, BGIOSGA003761, BGIOSGA010409, BGIOSGA022936, BGIOSGA021690, BGIOSGA032226, BGIOSGA030929, BGIOSGA022119, BGIOSGA015880, BGIOSGA003597, BGIOSGA015552, BGIOSGA036072, BGIOSGA033358, BGIOSGA039076, BGIOSGA019550, BGIOSGA009324, BGIOSGA027814,
BGIOSGA008993, BGIOSGA024670, BGIOSGA011897, BGIOSGA002922, BGIOSGA009591, BGIOSGA015713, BGIOSGA027628, BGIOSGA021086, BGIOSGA028064, BGIOSGA014493, BGIOSGA036792, BGIOSGA007345, BGIOSGA037592, BGIOSGA027238, BGIOSGA002763, BGIOSGA026594, BGIOSGA037751, BGIOSGA019774, BGIOSGA032609, BGIOSGA019077, BGIOSGA024861, BGIOSGA040111, BGIOSGA034195, BGIOSGA033452, BGIOSGA020981,
BGIOSGA029130, BGIOSGA022589, BGIOSGA025886, BGIOSGA023407, BGIOSGA033864, BGIOSGA029101, BGIOSGA036848, BGIOSGA016663, BGIOSGA032783, BGIOSGA003124, BGIOSGA008836, BGIOSGA008618, BGIOSGA033299, BGIOSGA026087, BGIOSGA028873, BGIOSGA024648, BGIOSGA009864, BGIOSGA019368, BGIOSGA004109, BGIOSGA000532, BGIOSGA035802, BGIOSGA004167, BGIOSGA009680, BGIOSGA017641, BGIOSGA023488,
BGIOSGA034602, BGIOSGA006131, BGIOSGA023595, BGIOSGA017227, BGIOSGA006144, BGIOSGA003033, BGIOSGA026174, BGIOSGA031660, BGIOSGA036873, BGIOSGA016775, BGIOSGA021437, BGIOSGA033308, BGIOSGA037684, BGIOSGA020309, BGIOSGA030167, BGIOSGA018121, BGIOSGA016435, BGIOSGA015982, BGIOSGA027447, BGIOSGA031524, BGIOSGA037160, BGIOSGA006265, BGIOSGA012409, BGIOSGA011641, BGIOSGA005799,
BGIOSGA022426, BGIOSGA018141, BGIOSGA018017, BGIOSGA026306, BGIOSGA023686, BGIOSGA022503, BGIOSGA023978, BGIOSGA003098, BGIOSGA037654, BGIOSGA032408, BGIOSGA030684, BGIOSGA020525, BGIOSGA035627, BGIOSGA034749, BGIOSGA029347, BGIOSGA040364, BGIOSGA013589, BGIOSGA005519, BGIOSGA036324, BGIOSGA008659, BGIOSGA003123, BGIOSGA013642, BGIOSGA020554, BGIOSGA028880, BGIOSGA005875,
BGIOSGA009848, BGIOSGA030932, BGIOSGA013432, BGIOSGA019759, BGIOSGA017808, BGIOSGA010213, BGIOSGA031817, BGIOSGA015812, BGIOSGA033614, BGIOSGA019879, BGIOSGA003956, BGIOSGA007680, BGIOSGA009310, BGIOSGA016482, BGIOSGA002608, BGIOSGA017514, BGIOSGA014763, BGIOSGA021135, BGIOSGA007834, BGIOSGA013617, BGIOSGA001729, BGIOSGA022800, BGIOSGA033729, BGIOSGA006737, BGIOSGA000729,
BGIOSGA034856, BGIOSGA023950, BGIOSGA001680, BGIOSGA034279, BGIOSGA025020, BGIOSGA030955, BGIOSGA004847, BGIOSGA030983, BGIOSGA014538, BGIOSGA033415, BGIOSGA028759, BGIOSGA018055, BGIOSGA027876, BGIOSGA000587, BGIOSGA032589, BGIOSGA012837, BGIOSGA024330, BGIOSGA032146, BGIOSGA016927, BGIOSGA039691, BGIOSGA015153, BGIOSGA012448, BGIOSGA017690, BGIOSGA017199, BGIOSGA004569,
BGIOSGA032806, BGIOSGA038934, BGIOSGA022397, BGIOSGA017970, BGIOSGA026101, BGIOSGA021320, BGIOSGA028894, BGIOSGA023461, BGIOSGA005971, BGIOSGA008199, BGIOSGA009650, BGIOSGA020527, BGIOSGA030042, BGIOSGA010606, BGIOSGA008698, BGIOSGA001199, BGIOSGA023316, BGIOSGA014075, BGIOSGA028141, BGIOSGA032282, BGIOSGA014613, BGIOSGA012492, BGIOSGA037582, BGIOSGA003857, BGIOSGA006711,
BGIOSGA023238, BGIOSGA006146, BGIOSGA022307, BGIOSGA011505, BGIOSGA000843, BGIOSGA040526, BGIOSGA031096, BGIOSGA024257, BGIOSGA003718, BGIOSGA034698, BGIOSGA007788, BGIOSGA014463, BGIOSGA016012, BGIOSGA038324, BGIOSGA006117, BGIOSGA013567, BGIOSGA017101, BGIOSGA000936, BGIOSGA020485, BGIOSGA009537, BGIOSGA019700, BGIOSGA000493, BGIOSGA011990, BGIOSGA011072, BGIOSGA001811,
BGIOSGA030775, BGIOSGA023823, BGIOSGA014673, BGIOSGA028023, BGIOSGA012496, BGIOSGA024524, BGIOSGA001949, BGIOSGA024070, BGIOSGA013801, BGIOSGA001230, BGIOSGA035862, BGIOSGA006151, BGIOSGA008395, BGIOSGA026885, BGIOSGA035760, BGIOSGA006190, BGIOSGA010560, BGIOSGA027849, BGIOSGA014778, BGIOSGA017983, BGIOSGA011578, BGIOSGA011307, BGIOSGA032990, BGIOSGA025787, BGIOSGA029771,
BGIOSGA020192, BGIOSGA006623, BGIOSGA008132, BGIOSGA015317, BGIOSGA021809, BGIOSGA006824, BGIOSGA031868, BGIOSGA003227, BGIOSGA003318, BGIOSGA024269, BGIOSGA010523, BGIOSGA023420, BGIOSGA017771, BGIOSGA018564, BGIOSGA035619, BGIOSGA028807, BGIOSGA026884, BGIOSGA000525, BGIOSGA006739, BGIOSGA003275, BGIOSGA018711, BGIOSGA022601, BGIOSGA013557, BGIOSGA009668, BGIOSGA031186,
BGIOSGA022482, BGIOSGA032998, BGIOSGA035370, BGIOSGA006362, BGIOSGA025489, BGIOSGA002582, BGIOSGA022704, BGIOSGA038435, BGIOSGA033058, BGIOSGA039266, BGIOSGA032592, BGIOSGA034467, BGIOSGA021655, BGIOSGA026096, BGIOSGA021812, BGIOSGA011168, BGIOSGA019711, BGIOSGA009260, BGIOSGA030186, BGIOSGA035468, BGIOSGA032684, BGIOSGA027052, BGIOSGA009302, BGIOSGA038124, BGIOSGA024743,
BGIOSGA019412, BGIOSGA017418, BGIOSGA012722, BGIOSGA010327, BGIOSGA034172, BGIOSGA023627, BGIOSGA031480, BGIOSGA014735, BGIOSGA024018, BGIOSGA032060, BGIOSGA035124, BGIOSGA031387, BGIOSGA035004, BGIOSGA017350, BGIOSGA002762, BGIOSGA022100, BGIOSGA025196, BGIOSGA007303, BGIOSGA028404, BGIOSGA027211, BGIOSGA036521, BGIOSGA004954, BGIOSGA012309, BGIOSGA022570, BGIOSGA037745,
BGIOSGA001255, BGIOSGA003130, BGIOSGA028087, BGIOSGA004839, BGIOSGA025330, BGIOSGA030594, BGIOSGA022512, BGIOSGA025216, BGIOSGA029819, BGIOSGA020717, BGIOSGA014928, BGIOSGA033885, BGIOSGA005524, BGIOSGA038289, BGIOSGA001982, BGIOSGA036634, BGIOSGA010707, BGIOSGA009693, BGIOSGA012400, BGIOSGA017851, BGIOSGA028817, BGIOSGA010114, BGIOSGA008780, BGIOSGA034077, BGIOSGA038552,
BGIOSGA024287, BGIOSGA025553, BGIOSGA027949, BGIOSGA001172, BGIOSGA003393, BGIOSGA019584, BGIOSGA024927, BGIOSGA018787, BGIOSGA015394, BGIOSGA031244, BGIOSGA039656, BGIOSGA003810, BGIOSGA025962, BGIOSGA031341, BGIOSGA012922, BGIOSGA026794, BGIOSGA038222, BGIOSGA034848, BGIOSGA032670, BGIOSGA000017, BGIOSGA020929, BGIOSGA008963, BGIOSGA027554, BGIOSGA035645, BGIOSGA006239,
BGIOSGA016640, BGIOSGA021282, BGIOSGA015287, BGIOSGA027363, BGIOSGA036153, BGIOSGA027763, BGIOSGA036121, BGIOSGA028021, BGIOSGA010674, BGIOSGA036258, BGIOSGA004648, BGIOSGA010772, BGIOSGA034517, BGIOSGA023901, BGIOSGA006233, BGIOSGA034412, BGIOSGA038094, BGIOSGA008905, BGIOSGA020285, BGIOSGA017285, BGIOSGA012683, BGIOSGA028145, BGIOSGA003021, BGIOSGA003593, BGIOSGA035090,
BGIOSGA022340, BGIOSGA017086, BGIOSGA037063, BGIOSGA012671, BGIOSGA030634, BGIOSGA033219, BGIOSGA019797, BGIOSGA017545, BGIOSGA002076, BGIOSGA010194, BGIOSGA039012, BGIOSGA017388, BGIOSGA020820, BGIOSGA029043, BGIOSGA036863, BGIOSGA029515, BGIOSGA031968, BGIOSGA032091, BGIOSGA017553, BGIOSGA018365, BGIOSGA009627, BGIOSGA000007, BGIOSGA008711, BGIOSGA007663, BGIOSGA032982,
BGIOSGA011321, BGIOSGA014957, BGIOSGA021801, BGIOSGA032595, BGIOSGA025140, BGIOSGA018794, BGIOSGA030480, BGIOSGA007573, BGIOSGA010308, BGIOSGA011849, BGIOSGA008871, BGIOSGA004895, BGIOSGA007466, BGIOSGA001955, BGIOSGA040487, BGIOSGA018934, BGIOSGA033732, BGIOSGA025088, BGIOSGA003355, BGIOSGA004928, BGIOSGA007152, BGIOSGA025028, BGIOSGA021527, BGIOSGA007001, BGIOSGA026717,
BGIOSGA025242, BGIOSGA009075, BGIOSGA023814, BGIOSGA003987, BGIOSGA001579, BGIOSGA027885, BGIOSGA036638, BGIOSGA025640, BGIOSGA016074, BGIOSGA022584, BGIOSGA012782, BGIOSGA037573, BGIOSGA012704, BGIOSGA018788, BGIOSGA006013, BGIOSGA006861, BGIOSGA004913, BGIOSGA007749, BGIOSGA019493, BGIOSGA029214, BGIOSGA029178, BGIOSGA030553, BGIOSGA025249, BGIOSGA035368, BGIOSGA012997,
BGIOSGA037960, BGIOSGA017274, BGIOSGA031916, BGIOSGA031008, BGIOSGA026659, BGIOSGA014045, BGIOSGA016868, BGIOSGA019626, BGIOSGA028718, BGIOSGA000601, BGIOSGA019214, BGIOSGA026696, BGIOSGA033345, BGIOSGA012792, BGIOSGA028142, BGIOSGA004112, BGIOSGA020449, BGIOSGA016821, BGIOSGA016816, BGIOSGA016808, BGIOSGA028485, BGIOSGA037462, BGIOSGA014014, BGIOSGA003995, BGIOSGA000130,
BGIOSGA022228, BGIOSGA013818, BGIOSGA035879, BGIOSGA000852, BGIOSGA017340, BGIOSGA032640, BGIOSGA037635, BGIOSGA035007, BGIOSGA024704, BGIOSGA009876, BGIOSGA019424, BGIOSGA015578, BGIOSGA003538, BGIOSGA018455, BGIOSGA004920, BGIOSGA008380, BGIOSGA024321, BGIOSGA019986, BGIOSGA016098, BGIOSGA000801, BGIOSGA031591, BGIOSGA001348, BGIOSGA033388, BGIOSGA010049, BGIOSGA016054,
BGIOSGA020662, BGIOSGA031694, BGIOSGA020368, BGIOSGA005265, BGIOSGA028755, BGIOSGA031965, BGIOSGA031603, BGIOSGA011119, BGIOSGA026757, BGIOSGA033711, BGIOSGA037924, BGIOSGA010699, BGIOSGA030621, BGIOSGA034807, BGIOSGA014868, BGIOSGA007562, BGIOSGA002681, BGIOSGA023871, BGIOSGA026733, BGIOSGA029665, BGIOSGA007088, BGIOSGA029734, BGIOSGA037156, BGIOSGA028391, BGIOSGA006407,
BGIOSGA012251, BGIOSGA040584, BGIOSGA003909, BGIOSGA018443, BGIOSGA003487, BGIOSGA032130, BGIOSGA007942, BGIOSGA033915, BGIOSGA013435, BGIOSGA029622, BGIOSGA021875, BGIOSGA028140, BGIOSGA034515, BGIOSGA025436, BGIOSGA028272, BGIOSGA014236, BGIOSGA025236, BGIOSGA026832, BGIOSGA020014, BGIOSGA010411, BGIOSGA019504, BGIOSGA009513, BGIOSGA029442, BGIOSGA019826, BGIOSGA011444,
BGIOSGA030255, BGIOSGA018903, BGIOSGA014826, BGIOSGA016117, BGIOSGA000681, BGIOSGA033561, BGIOSGA020053, BGIOSGA023099, BGIOSGA001396, BGIOSGA011851, BGIOSGA017218, BGIOSGA009741, BGIOSGA028306, BGIOSGA018166, BGIOSGA022912, BGIOSGA028402, BGIOSGA004398, BGIOSGA037310, BGIOSGA031604, BGIOSGA015822, BGIOSGA002185, BGIOSGA012620, BGIOSGA007371, BGIOSGA016992, BGIOSGA000737,
BGIOSGA020323, BGIOSGA017000, BGIOSGA028010, BGIOSGA023125, BGIOSGA015130, BGIOSGA027682, BGIOSGA030354, BGIOSGA008636, BGIOSGA037679, BGIOSGA018759, BGIOSGA005654, BGIOSGA023845, BGIOSGA028439, BGIOSGA014828, BGIOSGA022568, BGIOSGA028234, BGIOSGA025853, BGIOSGA019152, BGIOSGA003350, BGIOSGA024745, BGIOSGA024645, BGIOSGA039372, BGIOSGA035384, BGIOSGA010759, BGIOSGA032295,
BGIOSGA024613, BGIOSGA003904, BGIOSGA009579, BGIOSGA035958, BGIOSGA018997, BGIOSGA033982, BGIOSGA016842, BGIOSGA018816, BGIOSGA029831, BGIOSGA007471, BGIOSGA002209, BGIOSGA028249, BGIOSGA001400, BGIOSGA031679, BGIOSGA014838, BGIOSGA034009, BGIOSGA035518, BGIOSGA029218, BGIOSGA012078, BGIOSGA010865, BGIOSGA029679, BGIOSGA017586, BGIOSGA008458, BGIOSGA011566, BGIOSGA029037,
BGIOSGA007126, BGIOSGA022952, BGIOSGA005448, BGIOSGA010684, BGIOSGA008866, BGIOSGA011089, BGIOSGA020863, BGIOSGA028596, BGIOSGA005807, BGIOSGA006949, BGIOSGA035813, BGIOSGA020903, BGIOSGA036071, BGIOSGA015386, BGIOSGA011591, BGIOSGA029749, BGIOSGA029573, BGIOSGA002821, BGIOSGA016609, BGIOSGA012491, BGIOSGA016368, BGIOSGA024615, BGIOSGA025636, BGIOSGA029874, BGIOSGA012286,
BGIOSGA033645, BGIOSGA005083, BGIOSGA004933, BGIOSGA038580, BGIOSGA001612, BGIOSGA013690, BGIOSGA036860, BGIOSGA024356, BGIOSGA028865, BGIOSGA040169, BGIOSGA026106, BGIOSGA000783, BGIOSGA013226, BGIOSGA024137, BGIOSGA035534, BGIOSGA010233, BGIOSGA001952, BGIOSGA022717, BGIOSGA009539, BGIOSGA024831, BGIOSGA017445, BGIOSGA003223, BGIOSGA011871, BGIOSGA037227, BGIOSGA031885,
BGIOSGA001244, BGIOSGA024727, BGIOSGA024298, BGIOSGA026779, BGIOSGA031281, BGIOSGA020683, BGIOSGA033842, BGIOSGA003311, BGIOSGA024215, BGIOSGA023055, BGIOSGA014964, BGIOSGA037301, BGIOSGA001313, BGIOSGA016797, BGIOSGA008018, BGIOSGA035125, BGIOSGA001782, BGIOSGA011345, BGIOSGA028622, BGIOSGA017646, BGIOSGA013770, BGIOSGA036853, BGIOSGA012563, BGIOSGA013815, BGIOSGA032983,
BGIOSGA036950, BGIOSGA031528, BGIOSGA018044, BGIOSGA032511, BGIOSGA015298, BGIOSGA000114, BGIOSGA031871, BGIOSGA039794, BGIOSGA033935, BGIOSGA017335, BGIOSGA006118, BGIOSGA019208, BGIOSGA001200, BGIOSGA001783, BGIOSGA018280, BGIOSGA001225, BGIOSGA040566, BGIOSGA001884, BGIOSGA039308, BGIOSGA019280, BGIOSGA023279, BGIOSGA037827, BGIOSGA019052, BGIOSGA002911, BGIOSGA013377,
BGIOSGA020771, BGIOSGA020924, BGIOSGA017111, BGIOSGA017687, BGIOSGA030590, BGIOSGA006963, BGIOSGA015589, BGIOSGA020982, BGIOSGA004924, BGIOSGA020162, BGIOSGA009350, BGIOSGA012836, BGIOSGA006871, BGIOSGA007445, BGIOSGA037146, BGIOSGA017499, BGIOSGA018747, BGIOSGA000340, BGIOSGA032085, BGIOSGA008683, BGIOSGA006243, BGIOSGA022090, BGIOSGA020648, BGIOSGA018059, BGIOSGA023134,
BGIOSGA022481, BGIOSGA024263, BGIOSGA002744, BGIOSGA008934, BGIOSGA016803, BGIOSGA019744, BGIOSGA025666, BGIOSGA036534, BGIOSGA007570, BGIOSGA019087, BGIOSGA001182, BGIOSGA006910, BGIOSGA015062, BGIOSGA026615, BGIOSGA008148, BGIOSGA007888, BGIOSGA007976, BGIOSGA009332, BGIOSGA036983, BGIOSGA010745, BGIOSGA035334, BGIOSGA020129, BGIOSGA020161, BGIOSGA006409, BGIOSGA031434,
BGIOSGA035250, BGIOSGA016795, BGIOSGA039946, BGIOSGA032615, BGIOSGA012086, BGIOSGA015198, BGIOSGA027543, BGIOSGA026537, BGIOSGA020180, BGIOSGA003675, BGIOSGA031986, BGIOSGA020349, BGIOSGA010920, BGIOSGA007175, BGIOSGA029344, BGIOSGA016755, BGIOSGA028951, BGIOSGA028654, BGIOSGA017068, BGIOSGA003516, BGIOSGA010173, BGIOSGA014052, BGIOSGA033237, BGIOSGA006181, BGIOSGA012791,
BGIOSGA001296, BGIOSGA021978, BGIOSGA018952, BGIOSGA009488, BGIOSGA002332, BGIOSGA013737, BGIOSGA035157, BGIOSGA023506, BGIOSGA037638, BGIOSGA021448, BGIOSGA014113, BGIOSGA023974, BGIOSGA003431, BGIOSGA015700, BGIOSGA019820, BGIOSGA032110, BGIOSGA006683, BGIOSGA023585, BGIOSGA018381, BGIOSGA000720, BGIOSGA022893, BGIOSGA026802, BGIOSGA004692, BGIOSGA032512, BGIOSGA019015,
BGIOSGA037067, BGIOSGA006962, BGIOSGA024113, BGIOSGA019827, BGIOSGA010395, BGIOSGA034427, BGIOSGA005765, BGIOSGA001301, BGIOSGA016311, BGIOSGA005010, BGIOSGA034804, BGIOSGA024671, BGIOSGA017079, BGIOSGA034678, BGIOSGA008102, BGIOSGA023395, BGIOSGA031764, BGIOSGA036363, BGIOSGA026470, BGIOSGA031655, BGIOSGA020383, BGIOSGA030830, BGIOSGA024853, BGIOSGA007659, BGIOSGA033904,
BGIOSGA027076, BGIOSGA025672, BGIOSGA007988, BGIOSGA020118, BGIOSGA024736, BGIOSGA009058, BGIOSGA008352, BGIOSGA000766, BGIOSGA001542, BGIOSGA013661, BGIOSGA031979, BGIOSGA021337, BGIOSGA032000, BGIOSGA015228, BGIOSGA009555, BGIOSGA006933, BGIOSGA013388, BGIOSGA032959, BGIOSGA019629, BGIOSGA018702, BGIOSGA037700, BGIOSGA010787, BGIOSGA013790, BGIOSGA025991, BGIOSGA013159,
BGIOSGA021912, BGIOSGA028110, BGIOSGA011393, BGIOSGA035959, BGIOSGA035941, BGIOSGA039441, BGIOSGA030900, BGIOSGA006028, BGIOSGA019327, BGIOSGA039226, BGIOSGA010725, BGIOSGA011590, BGIOSGA015018, BGIOSGA017718, BGIOSGA019080, BGIOSGA031425, BGIOSGA004372, BGIOSGA023396, BGIOSGA007875, BGIOSGA025656, BGIOSGA014607, BGIOSGA010775, BGIOSGA007507, BGIOSGA006347, BGIOSGA033713,
BGIOSGA004914, BGIOSGA027185, BGIOSGA008059, BGIOSGA036007, BGIOSGA011132, BGIOSGA016419, BGIOSGA003034, BGIOSGA032314, BGIOSGA000724, BGIOSGA021382, BGIOSGA020832, BGIOSGA037776, BGIOSGA037733, BGIOSGA033990, BGIOSGA007031, BGIOSGA009853, BGIOSGA027137, BGIOSGA025011, BGIOSGA033291, BGIOSGA011357, BGIOSGA030470, BGIOSGA000846, BGIOSGA036968, BGIOSGA032061, BGIOSGA036760,
BGIOSGA006924, BGIOSGA032484, BGIOSGA024097, BGIOSGA011998, BGIOSGA005291, BGIOSGA012149, BGIOSGA005391, BGIOSGA010727, BGIOSGA017302, BGIOSGA020850, BGIOSGA004722, BGIOSGA022313, BGIOSGA005726, BGIOSGA035018, BGIOSGA036095, BGIOSGA015301, BGIOSGA029822, BGIOSGA001405, BGIOSGA004799, BGIOSGA002054, BGIOSGA027004, BGIOSGA021753, BGIOSGA028313, BGIOSGA018754, BGIOSGA012815,
BGIOSGA017348, BGIOSGA028805, BGIOSGA018303, BGIOSGA014961, BGIOSGA005276, BGIOSGA005076, BGIOSGA030163, BGIOSGA029571, BGIOSGA032368, BGIOSGA035210, BGIOSGA016006, BGIOSGA008172, BGIOSGA005548, BGIOSGA032076, BGIOSGA027941, BGIOSGA005914, BGIOSGA034555, BGIOSGA023737, BGIOSGA006880, BGIOSGA036342, BGIOSGA004056, BGIOSGA007571, BGIOSGA034417, BGIOSGA004605, BGIOSGA018792,
BGIOSGA018151, BGIOSGA001042, BGIOSGA032354, BGIOSGA014879, BGIOSGA022071, BGIOSGA008896, BGIOSGA011006, BGIOSGA032228, BGIOSGA039189, BGIOSGA021649, BGIOSGA034081, BGIOSGA028495, BGIOSGA026371, BGIOSGA040721, BGIOSGA022433, BGIOSGA019137, BGIOSGA002493, BGIOSGA016569, BGIOSGA033400, BGIOSGA015955, BGIOSGA005972, BGIOSGA023632, BGIOSGA033205, BGIOSGA020363, BGIOSGA017122,
BGIOSGA007841, BGIOSGA023003, BGIOSGA016319, BGIOSGA025758, BGIOSGA006826, BGIOSGA027236, BGIOSGA033489, BGIOSGA029175, BGIOSGA017376, BGIOSGA017627, BGIOSGA001891, BGIOSGA022793, BGIOSGA024193, BGIOSGA005037, BGIOSGA020081, BGIOSGA040575, BGIOSGA031755, BGIOSGA013311, BGIOSGA026020, BGIOSGA002148, BGIOSGA010123, BGIOSGA023863, BGIOSGA009761, BGIOSGA029770, BGIOSGA009535,
BGIOSGA016192, BGIOSGA031206, BGIOSGA033597, BGIOSGA002376, BGIOSGA002262, BGIOSGA029777, BGIOSGA025315, BGIOSGA010512, BGIOSGA030898, BGIOSGA012339, BGIOSGA008391, BGIOSGA024327, BGIOSGA005512, BGIOSGA011288, BGIOSGA024240, BGIOSGA040632, BGIOSGA023878, BGIOSGA016450, BGIOSGA019959, BGIOSGA022664, BGIOSGA026953, BGIOSGA027921, BGIOSGA013062, BGIOSGA020165, BGIOSGA018296,
BGIOSGA001452, BGIOSGA011749, BGIOSGA003931, BGIOSGA036509, BGIOSGA023989, BGIOSGA015191, BGIOSGA029322, BGIOSGA037251, BGIOSGA019472, BGIOSGA016644, BGIOSGA026081, BGIOSGA021940, BGIOSGA010692, BGIOSGA029804, BGIOSGA036546, BGIOSGA029589, BGIOSGA032825, BGIOSGA031862, BGIOSGA013850, BGIOSGA012141, BGIOSGA037306, BGIOSGA015127, BGIOSGA023755, BGIOSGA003970, BGIOSGA011583,
BGIOSGA013339, BGIOSGA009652, BGIOSGA027889, BGIOSGA028067, BGIOSGA010638, BGIOSGA002051, BGIOSGA026253, BGIOSGA035065, BGIOSGA036074, BGIOSGA006277, BGIOSGA010087, BGIOSGA037818, BGIOSGA031038, BGIOSGA024582, BGIOSGA014371, BGIOSGA006218, BGIOSGA025493, BGIOSGA026136, BGIOSGA025910, BGIOSGA031376, BGIOSGA010733, BGIOSGA019859, BGIOSGA020757, BGIOSGA017366, BGIOSGA010561,
BGIOSGA004629, BGIOSGA002884, BGIOSGA037367, BGIOSGA015554, BGIOSGA009364, BGIOSGA000971, BGIOSGA029666, BGIOSGA038988, BGIOSGA016162, BGIOSGA003174, BGIOSGA021694, BGIOSGA025089, BGIOSGA021266, BGIOSGA026235, BGIOSGA005073, BGIOSGA018068, BGIOSGA035973, BGIOSGA013575, BGIOSGA017279, BGIOSGA032088, BGIOSGA025188, BGIOSGA015860, BGIOSGA024395, BGIOSGA024773, BGIOSGA003737

Regulon: BGIOSGA002846 targets
